Glmp
Organism: Mus musculus (translated from human by orthology)
Evidence: text mining, prediction, high-throughput screens or automatic expansion of pathway diagrams; not curated as such by hand
Identifier: Q9JHJ3
Protein name: Glycosylated lysosomal membrane protein

Text-mined or predicted regulation:
- Transcription factors without a cited paper, each regulates transcription of Glmp: Ets1, Fos, Hnf4a, Stat1, Tfap2c [PAZAR, DoRothEA confidence D]; Mitf [ARACNe-GTEx, JASPAR, PAZAR, DoRothEA confidence B]; Usf1 [ENCODE-proximal]